# Base excision repair - Hevea brasiliensis (rubber tree)
KEGG pathway hbr03410
Organism: Hevea brasiliensis (rubber tree) (Eukaryotes > Plants > Eudicots > Spurge family)
Genes are placed on KEGG's reference pathway by orthology. The organism may not use every step.
Class: Genetic Information Processing > Replication and repair

[Genes]
  110648805: N-glycosylase/DNA lyase OGG1 [K03660; EC 3.2.2.-, 4.2.99.18]
  110645009: endonuclease III homolog 1, chloroplastic isoform X1 [K10773; EC 3.2.2.-, 4.2.99.18]
  110652630: endonuclease III homolog 1, chloroplastic-like [K10773; EC 3.2.2.-, 4.2.99.18]
  110648920: LOW QUALITY PROTEIN: putative DNA glycosylase At3g47830 [K10773; EC 3.2.2.-, 4.2.99.18]
  110655965: uracil-DNA glycosylase, mitochondrial [K03648; EC 3.2.2.27]
  110650431: adenine DNA glycosylase-like [K03575; EC 3.2.2.31]
  110652660: adenine DNA glycosylase-like [K03575; EC 3.2.2.31]
  110665786: adenine DNA glycosylase-like isoform X1 [K03575; EC 3.2.2.31]
  110656646: DNA-3-methyladenine glycosylase [K03652; EC 3.2.2.21]
  110672179: methyl-CpG-binding domain protein 4-like protein isoform X1 [K10801; EC 3.2.2.-]
  110670378: polynucleotide 3'-phosphatase ZDP isoform X1 [K08073; EC 3.1.3.32, 2.7.1.78]
  110636614: tyrosyl-DNA phosphodiesterase 1 [K10862; EC 3.1.4.-]
  110632045: DNA polymerase lambda isoform X1 [K03512; EC 2.7.7.7, 4.2.99.-]
  110644866: poly [ADP-ribose] polymerase 1 [K24070; EC 2.4.2.30]
  110649318: LOW QUALITY PROTEIN: poly [ADP-ribose] polymerase 3-like [K10798; EC 2.4.2.-]
  110637541: poly [ADP-ribose] polymerase 2-A-like isoform X1 [K10798; EC 2.4.2.-]
  110637584: poly [ADP-ribose] polymerase 2 [K10798; EC 2.4.2.-]
  110636733: poly(ADP-ribose) glycohydrolase 1 isoform X1 [K07759; EC 3.2.1.143]
  110662752: transcription factor bHLH140 isoform X1 [K10863; EC 3.6.1.70, 3.6.1.71, 3.6.1.72]
  110653833: DNA-repair protein XRCC1-like [K10803]
  110631970: LOW QUALITY PROTEIN: DNA-repair protein XRCC1-like [K10803]
  110661579: DNA polymerase delta catalytic subunit isoform X1 [K02327; EC 2.7.7.7]
  110646195: DNA polymerase delta small subunit isoform X1 [K02328]
  110670296: uncharacterized protein LOC110670296 isoform X1 [K03504]
  110650011: uncharacterized protein LOC110650011 [K03504]
  110647439: uncharacterized protein LOC110647439 isoform X1 [K03505]
  110647441: uncharacterized protein LOC110647441 [K03505]
  110654153: DNA polymerase epsilon catalytic subunit A-like [K02324; EC 2.7.7.7]
  110637381: DNA polymerase epsilon subunit B isoform X1 [K02325; EC 2.7.7.7]
  110663141: DNA polymerase epsilon subunit 3 [K02326; EC 2.7.7.7]
  110666331: proliferating cell nuclear antigen-like [K04802]
  110640656: proliferating cell nuclear antigen isoform X1 [K04802]
  110668429: replication factor C subunit 1 isoform X1 [K10754]
  110656986: replication factor C subunit 2 isoform X1 [K10755]
  110648810: replication factor C subunit 4-like [K10755]
  110655339: replication factor C subunit 2-like isoform X1 [K10755]
  110642369: replication factor C subunit 2-like isoform X1 [K10755]
  110663568: uncharacterized protein LOC110663568 [K10756]
  110655740: replication factor C subunit 3 [K10756]
  110655348: replication factor C subunit 3-like [K10756]
  110672774: uncharacterized protein LOC110672774 [K10756]
  110645361: uncharacterized protein LOC110645361 [K10756]
  110665844: flap endonuclease 1-like isoform X1 [K04799; EC 3.1.-.-]
  110644018: flap endonuclease 1 isoform X1 [K04799; EC 3.1.-.-]
  110637982: flap endonuclease 1-like [K04799; EC 3.1.-.-]
  110635050: flap endonuclease 1-like [K04799; EC 3.1.-.-]
  110659134: DNA ligase 1 [K10747; EC 6.5.1.1, 6.5.1.6, 6.5.1.7]
  110654234: LOW QUALITY PROTEIN: formamidopyrimidine-DNA glycosylase-like [K10563; EC 3.2.2.23, 4.2.99.18]
  110655463: DNA-3-methyladenine glycosylase-like isoform X1 [K01247; EC 3.2.2.21]
  110638098: probable DNA-3-methyladenine glycosylase 2 isoform X1 [K01247; EC 3.2.2.21]
  110634315: probable DNA-3-methyladenine glycosylase 2 [K01247; EC 3.2.2.21]
  110666784: uncharacterized protein LOC110666784 [K01246; EC 3.2.2.20]
  110647642: uncharacterized protein LOC110647642 [K01246; EC 3.2.2.20]
  110656864: uncharacterized protein LOC110656864 [K01246; EC 3.2.2.20]
  110656866: uncharacterized protein LOC110656866 [K01246; EC 3.2.2.20]
  110660683: uncharacterized protein LOC110660683 [K01246; EC 3.2.2.20]
  110658537: uncharacterized protein LOC110658537 [K01246; EC 3.2.2.20]
  110655913: uncharacterized protein LOC110655913 isoform X1 [K01246; EC 3.2.2.20]
  110649718: uncharacterized protein LOC110649718 [K01246; EC 3.2.2.20]
  110671823: uncharacterized protein LOC110671823 [K01246; EC 3.2.2.20]
  110665689: uncharacterized protein LOC110665689 [K01246; EC 3.2.2.20]
  110644857: uncharacterized protein LOC110644857 [K01246; EC 3.2.2.20]
  110644669: uncharacterized protein LOC110644669 [K01246; EC 3.2.2.20]
  110640773: uncharacterized protein LOC110640773 [K01246; EC 3.2.2.20]
  110650905: DNA-(apurinic or apyrimidinic site) lyase, chloroplastic isoform X1 [K01142; EC 3.1.11.2]
  110640067: DNA polymerase I A, chloroplastic/mitochondrial-like [K02335; EC 2.7.7.7]
